FAD biosynthesis in Ureibacillus chungkukjangi

Class: Cofactor biosynthesis. Proteins placed by automatic annotation (unreviewed entries).

Sub-pathway: FAD from FMN
Step 1 of 1: FAD synthase (EC 2.7.7.2). Genes: BJ095_11565 (A0A318TV42)
  FMN + ATP + H(+) = FAD + diphosphate [RHEA:17237]
Step 1 of 1: FAD synthase (EC 2.7.7.2); riboflavin kinase (EC 2.7.1.26). Genes: BJ095_12023 (A0A318TLK5)
  FMN + ATP + H(+) = FAD + diphosphate [RHEA:17237]
  riboflavin + ATP = FMN + ADP + H(+) [RHEA:14357]
